Tricarboxylic acid cycle in Brassica oleracea var. oleracea

Class: Carbohydrate metabolism. Proteins placed by automatic annotation (unreviewed entries).

Sub-pathway: succinate from succinyl-CoA (ligase route)
Step 1 of 1: succinate--CoA ligase (ADP-forming) (EC 6.2.1.5). Genes: Bo2g008990 (A0A0D3AI66), Bo3g004830 (A0A0D3B098), Bo7g003570 (A0A0D3D2A0), Bo7g097820 (A0A0D3DDD1), Bo9g029370 (A0A0D3E3Z1), Bo9g174530 (A0A0D3EGV8)
  succinate + ATP + CoA = succinyl-CoA + ADP + phosphate [RHEA:17661]

Sub-pathway: fumarate from succinate (eukaryal route)
Step 1 of 1: succinate dehydrogenase (EC 1.3.5.1). Genes: Bo00615s230 (A0A0D2ZQ51), Bo2g140660 (A0A0D3AW69), Bo2g167770 (A0A0D3AYU8), Bo3g094190 (A0A0D3BEH4), Bo7g064530 (A0A0D3D8D6), Bo7g084520 (A0A0D3DB95), Bo9g008240 (A0A0D3E0G9), Bo9g021680 (A0A0D3E2L9)
  a quinone + succinate = fumarate + a quinol [RHEA:40523]
